Taurine and hypotaurine metabolism - Mycolicibacterium goodii
KEGG pathway mgo00430
Organism: Mycolicibacterium goodii (Prokaryotes > Bacteria > Actinomycetota > Mycolicibacterium)
The steps and any description are KEGG's general ones. This genome's genes are matched to them by orthology.
Class: Metabolism > Metabolism of other amino acids

Phosphate acetyltransferase-acetate kinase pathway, acetyl-CoA => acetate (module M00579, complete in this genome)
(1) Acetyl-CoA <=> Acetyl phosphate. Acetyl-CoA + Orthophosphate <=> CoA + Acetyl phosphate (R00230, EC 2.3.1.8). Catalysed by phosphate acetyltransferase: AFA91_01440.
(2) Acetyl phosphate <=> Acetate. ATP + Acetate <=> ADP + Acetyl phosphate (R00315, EC 2.7.2.1). Catalysed by acetate kinase: AFA91_01435.

Further reactions
* L-Cysteate => Taurine. L-Cysteate <=> Taurine + CO2 (R01682, EC 4.1.1.15). Catalysed by glutamate decarboxylase: AFA91_31055.
* 2-Oxoglutarate + Taurine => L-Glutamate + Sulfoacetaldehyde. Taurine + 2-Oxoglutarate <=> Sulfoacetaldehyde + L-Glutamate (R01684, EC 2.6.1.55). Catalysed by taurine---2-oxoglutarate transaminase: AFA91_27245.
* L-Glutamate => 2-Oxoglutarate. L-Glutamate + NAD+ + H2O <=> 2-Oxoglutarate + Ammonia + NADH + H+ (R00243, EC 1.4.1.2). Catalysed by glutamate dehydrogenase: AFA91_03565, AFA91_17020.
* Taurine => 5-L-Glutamyl-taurine. (5-L-Glutamyl)-peptide + Taurine <=> Peptide + 5-L-Glutamyl-taurine (R01687, EC 2.3.2.2). Catalysed by gamma-glutamyltranspeptidase / glutathione hydrolase: AFA91_07755, AFA91_24405, AFA91_31585.
* L-Alanine <=> Pyruvate. L-Alanine + NAD+ + H2O <=> Pyruvate + Ammonia + NADH + H+ (R00396, EC 1.4.1.1). Catalysed by alanine dehydrogenase: AFA91_26245.
* 3-Sulfino-L-alanine => Hypotaurine. 3-Sulfino-L-alanine <=> Hypotaurine + CO2 (R02466, EC 4.1.1.15). Catalysed by glutamate decarboxylase: AFA91_31055.

Modules complete in this genome
* Phosphate acetyltransferase-acetate kinase pathway, acetyl-CoA => acetate (M00579)
